Amino acid metabolism > amino acid racemization > PLP-dependent serine racemase
Lolium perenne, MapMan bin assignment (PLAZA 5.0)

Identifier: 4.3.1
Parent bin: Amino acid metabolism > amino acid racemization

Genes assigned to this bin (1):
- V3.Lp_chr2_0G18978
